Base excision repair - Paraburkholderia phymatum
KEGG pathway bph03410
Organism: Paraburkholderia phymatum (Prokaryotes > Bacteria > Betaproteobacteria > Paraburkholderia)
The steps and any description are KEGG's general ones. This genome's genes are matched to them by orthology.
Class: Genetic Information Processing > Replication and repair

## Genes
- Bphy_2097: endonuclease III [K10773; EC 3.2.2.-, 4.2.99.18]
- Bphy_2703: uracil-DNA glycosylase [K03648; EC 3.2.2.27]
- Bphy_0320: A/G-specific adenine glycosylase [K03575; EC 3.2.2.31]
- Bphy_3243: DNA-3-methyladenine glycosylase [K03652; EC 3.2.2.21]
- Bphy_0319: formamidopyrimidine-DNA glycosylase [K10563; EC 3.2.2.23, 4.2.99.18]
- Bphy_3087: AlkA domain protein [K01247; EC 3.2.2.21]
- Bphy_1389: HhH-GPD family protein [K01247; EC 3.2.2.21]
- Bphy_2985: DNA-3-methyladenine glycosylase I [K01246; EC 3.2.2.20]
- Bphy_7198: DNA-3-methyladenine glycosylase I [K01246; EC 3.2.2.20]
- Bphy_5004: Uracil-DNA glycosylase superfamily [K03649; EC 3.2.2.28]
- Bphy_1363: phage SPO1 DNA polymerase-related protein [K21929; EC 3.2.2.27]
- Bphy_5408: phage SPO1 DNA polymerase-related protein [K21929; EC 3.2.2.27]
- Bphy_1310: phage SPO1 DNA polymerase-related protein [K21929; EC 3.2.2.27]
- Bphy_0057: exodeoxyribonuclease III Xth [K01142; EC 3.1.11.2]
- Bphy_1478: exodeoxyribonuclease III Xth [K01142; EC 3.1.11.2]
- Bphy_5537: exodeoxyribonuclease III Xth [K01142; EC 3.1.11.2]
- Bphy_4419: DNA polymerase I [K02335; EC 2.7.7.7]
- Bphy_1448: single-stranded-DNA-specific exonuclease RecJ [K07462; EC 3.1.-.-]
- Bphy_1343: DNA ligase, NAD-dependent [K01972; EC 6.5.1.2]
